Ubiquinone and other terpenoid-quinone biosynthesis in Klebsiella michiganensis M1
Subsystem of AGORA2 Klebsiella michiganensis M1, a genome-scale metabolic model of Klebsiella michiganensis M1, version 2.01. It holds 22 reactions and 17 genes.
Reactions are grouped by the subsystem they have in other AGORA2 strains.

1. oxidoreductase, EC 1.14.13.-
   2-Octaprenyl-3-methyl-6-methoxy-1,4-benzoquinone + Nicotinamide adenine dinucleotide phosphate - reduced + O2 => Water + Nicotinamide adenine dinucleotide phosphate + 2-Octaprenyl-3-methyl-5-hydroxy-6-methoxy-1,4-benzoquinone  (cytoplasm)
   Genes: Klebsiella_michiganensis_M1__.RAST.CDS.2656
   MetaNetX MNXR60025

2. 3-demethylubiquinone-9 3-o-methyltransferase, EC 2.1.1.64
   S-Adenosyl-L-methionine + 2-Octaprenyl-3-methyl-5-hydroxy-6-methoxy-1,4-benzoquinone <=> S-Adenosyl-L-homocysteine + Ubiquinone-8  (cytoplasm)
   Genes: Klebsiella_michiganensis_M1__.RAST.CDS.4978
   MetaNetX MNXR85363

3. Chorismate pyruvate lyase, EC 4.1.3.40
   chorismate => 4-hydroxybenzoate + Pyruvate  (cytoplasm)
   Genes: Klebsiella_michiganensis_M1__.RAST.CDS.1400
   MetaNetX MNXR1161

4. Hydroxybenzoate octaprenyltransferase, EC 2.5.1.39
   4-hydroxybenzoate + all-trans-Octaprenyl diphosphate => 3-Octaprenyl-4-hydroxybenzoate + Diphosphate  (cytoplasm)
   Genes: Klebsiella_michiganensis_M1__.RAST.CDS.1401
   MetaNetX MNXR55621

5. Octaprenyl-hydroxybenzoate decarboxylase, EC 4.1.1.-
   3-Octaprenyl-4-hydroxybenzoate + proton => 2-Octaprenylphenol + Carbon dioxide  (cytoplasm)
   Genes: Klebsiella_michiganensis_M1__.RAST.CDS.1306 or Klebsiella_michiganensis_M1__.RAST.CDS.5551 or Klebsiella_michiganensis_M1__.RAST.CDS.148 or Klebsiella_michiganensis_M1__.RAST.CDS.5065
   MetaNetX MNXR3978

6. R04987, EC 1.14.13.-
   2-Octaprenylphenol + proton + Nicotinamide adenine dinucleotide phosphate - reduced + O2 => 2-Octaprenyl-6-hydroxyphenol + Water + Nicotinamide adenine dinucleotide phosphate  (cytoplasm)
   Genes: Klebsiella_michiganensis_M1__.RAST.CDS.1300
   MetaNetX MNXR15867

7. 2-octaprenyl-6-hydroxyphenol methylase, EC 2.1.1.222, 2.1.1.64
   2-Octaprenyl-6-hydroxyphenol + S-Adenosyl-L-methionine => 2-Octaprenyl-6-methoxyphenol + S-Adenosyl-L-homocysteine + proton  (cytoplasm)
   Genes: Klebsiella_michiganensis_M1__.RAST.CDS.4978
   MetaNetX MNXR3953

8. 2-octaprenyl-6-methoxyphenol hydroxylase, EC 1.14.13.-
   2-Octaprenyl-6-methoxyphenol + O2 => 2-Octaprenyl-6-methoxy-1,4-benzoquinone + Water  (cytoplasm)
   Genes: Klebsiella_michiganensis_M1__.RAST.CDS.177
   MetaNetX MNXR80794

9. 2-octaprenyl-6-methoxyphenol hydroxylase (anaerobic), EC 1.14.13.-
   2-Octaprenyl-6-methoxyphenol + 2 ATP + 3 Water + Nicotinamide adenine dinucleotide => 2-Octaprenyl-6-methoxy-1,4-benzoquinol + 2 ADP + 3 proton + Nicotinamide adenine dinucleotide - reduced + 2 hydrogenphosphate  (cytoplasm)

10. 2-Octaprenyl-6-methoxy-benzoquinol methylase, EC 2.1.1.201
   2-Octaprenyl-6-methoxy-1,4-benzoquinol + S-Adenosyl-L-methionine => 2-Octaprenyl-3-methyl-6-methoxy- 1,4-benzoquinol + S-Adenosyl-L-homocysteine + proton  (cytoplasm)
   MetaNetX MNXR69584

11. 2-Octaprenyl-3-methyl-6-methoxy-1,4-benzoquinol hydroxylase (anaerobic), EC 1.14.13.-
   2-Octaprenyl-3-methyl-6-methoxy- 1,4-benzoquinol + 2 ATP + 3 Water + Nicotinamide adenine dinucleotide => 2-Octaprenyl-3-methyl-5-hydroxy-6-methoxy-1,4-benzoquinol + 2 ADP + 3 proton + Nicotinamide adenine dinucleotide - reduced + 2 hydrogenphosphate  (cytoplasm)
   MetaNetX MNXR69587

12. 3-Dimethylubiquinonol 3-methyltransferase, EC 2.1.1.64
   2-Octaprenyl-3-methyl-5-hydroxy-6-methoxy-1,4-benzoquinol + S-Adenosyl-L-methionine => S-Adenosyl-L-homocysteine + proton + Ubiquinol-8  (cytoplasm)
   MetaNetX MNXR1632

13. 2-Octaprenylphenol hydroxylase (anaerobic)
   2-Octaprenylphenol + 2 ATP + 3 Water + Nicotinamide adenine dinucleotide => 2-Octaprenyl-6-hydroxyphenol + 2 ADP + 3 proton + Nicotinamide adenine dinucleotide - reduced + 2 hydrogenphosphate  (cytoplasm)
   MetaNetX MNXR3981

14. isochorismate synthase, EC 5.4.99.6
   chorismate <=> Isochorismate  (cytoplasm)
   Genes: Klebsiella_michiganensis_M1__.RAST.CDS.5009 or Klebsiella_michiganensis_M1__.RAST.CDS.2577 or Klebsiella_michiganensis_M1__.RAST.CDS.5009
   MetaNetX MNXR3070

15. 2-succinyl-5-enolpyruvyl-6-hydroxy-3-cyclohexene-1-carboxylic-acid synthase, EC 2.2.1.9
   2-Oxoglutarate + proton + Isochorismate => 2-Succinyl-5-enolpyruvyl-6-hydroxy-3-cyclohexene-1-carboxylate + Carbon dioxide  (cytoplasm)
   Genes: Klebsiella_michiganensis_M1__.RAST.CDS.5008
   MetaNetX MNXR57284

16. 2-succinyl-6-hydroxy-2,4-cyclohexadiene-1-carboxylate synthase, EC 4.2.99.20
   2-Succinyl-5-enolpyruvyl-6-hydroxy-3-cyclohexene-1-carboxylate => 2-Succinyl-6-hydroxy-2,4-cyclohexadiene-1-carboxylate + Pyruvate  (cytoplasm)
   Genes: Klebsiella_michiganensis_M1__.RAST.CDS.5007
   MetaNetX MNXR57288

17. O-succinylbenzoate-CoA synthase, EC 4.2.1.-
   2-Succinyl-6-hydroxy-2,4-cyclohexadiene-1-carboxylate => Water + o-Succinylbenzoate  (cytoplasm)
   Genes: Klebsiella_michiganensis_M1__.RAST.CDS.5005
   MetaNetX MNXR4945

18. o-succinylbenzoate-CoA ligase, EC 6.2.1.26
   ATP + Coenzyme A + o-Succinylbenzoate => AMP + Diphosphate + O-Succinylbenzoyl-CoA  (cytoplasm)
   Genes: Klebsiella_michiganensis_M1__.RAST.CDS.5004
   MetaNetX MNXR4944

19. 1,4-dihydroxy-2-naphthoyl-CoA synthase
   proton + O-Succinylbenzoyl-CoA => 1,4-Dihydroxy-2-naphthoyl-CoA + Water  (cytoplasm)
   Genes: Klebsiella_michiganensis_M1__.RAST.CDS.5006

20. naphthoate synthase, EC 4.1.3.36
   O-Succinylbenzoyl-CoA => Coenzyme A + 1,4-Dihydroxy-2-naphthoate  (cytoplasm)
   Genes: Klebsiella_michiganensis_M1__.RAST.CDS.5006
   MetaNetX MNXR3857

21. 1,4-dihydroxy-2-naphthoate octaprenyltransferase, EC 2.5.1.74
   1,4-Dihydroxy-2-naphthoate + proton + all-trans-Octaprenyl diphosphate => 2-Demethylmenaquinol 8 + Carbon dioxide + Diphosphate  (cytoplasm)
   MetaNetX MNXR55224

22. S-adenosylmethione:2-demthylmenaquinole methyltransferase (menaquinone 8), EC 2.1.1.163
   2-Demethylmenaquinol 8 + S-Adenosyl-L-methionine => S-Adenosyl-L-homocysteine + proton + Menaquinol 8  (cytoplasm)
   MetaNetX MNXR710